N-acetylmuramate degradation in Gemmatimonas aurantiaca T-27

Class: Amino-sugar metabolism. Proteins placed by automatic annotation (unreviewed entries).

Member: N-acetylmuramic acid 6-phosphate etherase (EC 4.2.1.126). Genes: murQ (GAU_0935, C1A6W7)
  N-acetyl-D-muramate 6-phosphate + H2O = N-acetyl-D-glucosamine 6-phosphate + (R)-lactate [RHEA:26410]
